# Lipid metabolism > fatty acid biosynthesis > endoplasmic reticulum-localized fatty acid elongase (FAE) system > fatty acid elongation complex > condensing enzyme activities

Organism: Amborella trichopoda
Source: MapMan bin assignment (PLAZA 5.0)

Lipid metabolism > fatty acid biosynthesis > endoplasmic reticulum-localized fatty acid elongase (FAE) system > fatty acid elongation complex > condensing enzyme activities > 3-ketoacyl-CoA synthase (KCS) (21):
- ATR0022G060
- ATR0585G011
- ATR0665G257
- ATR0759G111
- ATR1125G070
- ATR0099G031
- ATR0579G044
- ATR0099G025
- ATR0099G011
- ATR0113G012
- ATR0099G098
- ATR0757G044
- ATR1120G085
- ATR0326G023
- ATR0716G077
- ATR0626G268
- ATR0681G132
- ATR0626G283
- ATR0099G087
- ATR0100G027
- ATR0099G006

Lipid metabolism > fatty acid biosynthesis > endoplasmic reticulum-localized fatty acid elongase (FAE) system > fatty acid elongation complex > condensing enzyme activities > condensing enzyme (ELO) (2):
ATR0193G002, ATR0733G248

Identifier: 5.1.6.1.4
Parent bin: Lipid metabolism > fatty acid biosynthesis > endoplasmic reticulum-localized fatty acid elongase (FAE) system > fatty acid elongation complex
Child terms with annotated genes: Lipid metabolism > fatty acid biosynthesis > endoplasmic reticulum-localized fatty acid elongase (FAE) system > fatty acid elongation complex > condensing enzyme activities > 3-ketoacyl-CoA synthase (KCS) (21); Lipid metabolism > fatty acid biosynthesis > endoplasmic reticulum-localized fatty acid elongase (FAE) system > fatty acid elongation complex > condensing enzyme activities > condensing enzyme (ELO) (2)
